Organism: Lupinus albus
Source: MapMan bin assignment (PLAZA 5.0)

Genes assigned to this bin (8):
Lalb_Chr01g0005661, Lalb_Chr01g0006781, Lalb_Chr01g0016631, Lalb_Chr07g0177221, Lalb_Chr11g0065651, Lalb_Chr19g0135901, Lalb_Chr19g0140421, Lalb_Chr24g0393191

MapMan bin: Cell wall organisation > hemicellulose > arabinogalactan > biosynthesis > beta-1,3-galactosyltransferase
Identifier: 21.2.5.1.1
Parent bin: Cell wall organisation > hemicellulose > arabinogalactan > biosynthesis
